Lipid IV(A) biosynthesis in Porphyromonas macacae

Class: Glycolipid biosynthesis. Proteins placed by automatic annotation (unreviewed entries).

Sub-pathway: lipid IV(A) from (3R)-3-hydroxytetradecanoyl-[acyl-carrier-protein] and UDP-N-acetyl-alpha-D-glucosamine
Step 2 of 6: UDP-3-O-acyl-N-acetylglucosamine deacetylase (EC 3.5.1.108); 3-hydroxyacyl-[acyl-carrier-protein] dehydratase (EC 4.2.1.59). Genes: lpxC (HQ47_07355, A0A0A2E312)
  a UDP-3-O-[(3R)-3-hydroxyacyl]-N-acetyl-alpha-D-glucosamine + H2O = a UDP-3-O-[(3R)-3-hydroxyacyl]-alpha-D-glucosamine + acetate [RHEA:67816]
  a (3R)-hydroxyacyl-[ACP] = a (2E)-enoyl-[ACP] + H2O [RHEA:13097]
Step 6 of 6: tetraacyldisaccharide 4'-kinase (EC 2.7.1.130). Genes: lpxK (HQ47_01980, A0A0A2E8C5)
  a lipid A disaccharide + ATP = a lipid IVA + ADP + H(+) [RHEA:67840]
